Organism: Amycolatopsis arida. Proteins placed by automatic annotation (unreviewed entries).

Sub-pathway: UDP-alpha-D-glucuronate from UDP-alpha-D-glucose
Step 1 of 1: UDP-glucose 6-dehydrogenase (EC 1.1.1.22). Genes: SAMN05421810_103734 (A0A1I5TZJ9)
  UDP-alpha-D-glucose + 2 NAD(+) + H2O = UDP-alpha-D-glucuronate + 2 NADH + 3 H(+) [RHEA:23596]

Pathway: UDP-alpha-D-glucuronate biosynthesis (nucleotide-sugar biosynthesis) in Amycolatopsis arida.
